One subsystem of Gut microbiome atlas model msp_0192, a genome-scale metabolic model of unclassified Oscillospiraceae (metagenomic species pangenome msp_0192): 6 reactions.
The model file names no subsystems; reactions are grouped by the subsystem or pathway that their identifiers have in BiGG, VMH, KEGG or MetaCyc, so a group may be only a fragment of its pathway.

reaction | equation | compartment | EC | gene rule | PMID
Acetyl-CoA:acetyl-CoA C-acetyltransferase | CoA + Acetoacetyl-CoA => 2 Acetyl-CoA | cytosol | 2.3.1.16, 2.3.1.9 | - | -
(S)-3-Hydroxybutanoyl-CoA:NAD+ oxidoreductase | NADH + H+ + Acetoacetyl-CoA => NAD + (S)-3-Hydroxybutyryl-CoA | cytosol | 1.1.1.35, 1.1.1.211 | - | -
(S)-3-Hydroxybutanoyl-CoA hydro-lyase | (S)-3-Hydroxybutyryl-CoA <=> H2O + Crotonyl-CoA | cytosol | 4.2.1.17 | - | -
Butanoyl-CoA:oxygen 2-oxidoreductase | Crotonyl-CoA + FADH2 => FAD + Butyryl-CoA | cytosol | 1.3.3.6, 1.3.99.2, 1.3.99.3, 1.3.99.- | - | -
Hexanoyl-CoA:(acceptor) 2,3-oxidoreductase | FADH2 + (2E)-Hexenoyl-CoA => FAD + Hexanoyl-CoA | cytosol | 1.3.3.6, 1.3.99.2, 1.3.99.3, 1.3.99.13, 1.3.99.- | - | -
Rubredoxin:NAD+ oxidoreductase | NAD + Reduced rubredoxin <=> NADH + H+ + Oxidized rubredoxin | cytosol | 1.18.1.1, 1.18.1.4 | - | -

Subsystem: Fatty Acid Degradation